Organism: Arabidopsis thaliana Ler
Source: LerCyc enzyme list, placed on PMN pathways by enzyme name (computationally predicted pathway/genome database)

Reaction steps:
1. (2S)-naringenin + dioxygen + NADPH => apigenin + NADP+ + 2 H2O (EC 1.14.13)
   no enzyme is linked to this step in the database
2. S-adenosyl-L-methionine + apigenin => S-adenosyl-L-homocysteine + genkwanin (EC 2.1.1)
   no enzyme is linked to this step in the database
3. genkwanin + dioxygen + NADPH + H+ => scutellarein 7-methyl ether + H2O + NADP+ (EC 1.14.13)
   enzyme: genkwanin 6-hydroxylase, encoded by GENE-AXX17_AT2G20890
4. S-adenosyl-L-methionine + scutellarein 7-methyl ether => cirsimaritin + S-adenosyl-L-homocysteine + H+ (EC 2.1.1)
   no enzyme is linked to this step in the database
5. S-adenosyl-L-methionine + cirsimaritin => salvigenin + S-adenosyl-L-homocysteine + H+ (EC 2.1.1)
   no enzyme is linked to this step in the database
6. S-adenosyl-L-methionine + scutellarein 7-methyl ether => ladanein + S-adenosyl-L-homocysteine + H+ (EC 2.1.1)
   no enzyme is linked to this step in the database
   follows step 3
7. S-adenosyl-L-methionine + genkwanin => H+ + apigenin-7,4'-dimethyl ether + S-adenosyl-L-homocysteine (EC 2.1.1)
   no enzyme is linked to this step in the database
   follows step 2
8. apigenin-7,4'-dimethyl ether + dioxygen + NADPH + H+ => ladanein + H2O + NADP+ (EC 1.14.13)
   enzyme: apigenin-7,4'-dimethyl ether 6-hydroxylase, encoded by GENE-AXX17_AT2G20890
9. S-adenosyl-L-methionine + ladanein => H+ + salvigenin + S-adenosyl-L-homocysteine (EC 2.1.1)
   no enzyme is linked to this step in the database
   follows step 6, 7

Genes (1): GENE-AXX17_AT2G20890

The pathway described above is: salvigenin biosynthesis

Identifier: PWY-7325
Pathway class: Flavone Biosynthesis
Linked pathways: naringenin -> flavonoid biosynthesis
Evidence in the reference record: computational

Summary (from the reference record of this pathway):
Salvigenin is a flavonoid found in sweet basil (Ocimum basilicum) and numerous other plant species [PMID 20804824, 21893325, 22923679]. Flavonoids are found throughout the plant kingdom where they play diverse and important physiological roles [PMID 21880658]. Many of these structurally diverse compounds also have an impact on human health and the enzymes involved in their production are attractive candidates for metabolic engineering [PMID 21732240]. Notably, salvigenin has neuroprotective effects, likely due to its antioxidant activity [PMID 22899171]. Flavone metabolism in basil appears to occur in complex manner. While apigenin appears to be a general precursor of this pathway multiple routes with varying orders of hydroxylation and methylation seem to be involved in the production of salvigenin [PMID 23184958]. A similar pattern is found in the downstream nevadensin biosynthesis pathway [PMID 23747095]. Both of these pathways take place in the peltate trichomes on basil leaves [PMID 23184958]. The pathway has been delineated based on the experimental approach of integrating biochemical, metabolic and transcript data which provide insights into substrate preferences for the various O-methyltransferases and metabolite fluxes within the metabolic network of salvigenin biosynthesis. The occurrence and availability of accumulating intermediates (genkwanin, apigenin-7,4'-dimethyl ether, ladanein, cirsimaritin and salvigenin) and key compounds such as apigenin and scutellarein 7-methyl ether obtained from metabolite profiles in connection with substrate affinities of 7-O (FOMT1+2), 6-O (FOMT4+6), and 4'-O-methyltransferases (FOMT3+5) directs the order of the metabolite decoration with methyl and hydroxyl groups in this pathway and indicates the most favorable biosynthetic route [PMID 22923679].
